Fatty acid beta-oxidation in Aegilops tauschii subsp. strangulata

Class: Lipid metabolism. Proteins placed by automatic annotation (unreviewed entries).

Member: enoyl-CoA hydratase (EC 4.2.1.17); 3-hydroxybutyryl-CoA epimerase (EC 5.1.2.3); Delta(3)-Delta(2)-enoyl-CoA isomerase (EC 5.3.3.8). Genes: AET1Gv20252000 (A0A452Y159), LOC109760663 (A0A452Y1B5), LOC109733511 (A0A452YY23), AET1Gv20567000 (A0A452YY34), LOC109739968 (A0A453DZK1), LOC109773312 (A0A453E1H1), LOC109751016 (A0A453NCV4)
  a (3S)-3-hydroxyacyl-CoA = a (2E)-enoyl-CoA + H2O [RHEA:16105]
  a 4-saturated-(3S)-3-hydroxyacyl-CoA = a (3E)-enoyl-CoA + H2O [RHEA:20724]
  (3S)-3-hydroxybutanoyl-CoA = (3R)-3-hydroxybutanoyl-CoA [RHEA:21760]
  a (3E)-enoyl-CoA = a 4-saturated (2E)-enoyl-CoA [RHEA:45228]
  a (3Z)-enoyl-CoA = a 4-saturated (2E)-enoyl-CoA [RHEA:45900]
Other members. Genes: LOC109769988 (A0A453GDE8), AET3Gv20973000 (A0A453GDF7), AET3Gv20972700 (A0A453GDQ7)
